Thiamine diphosphate biosynthesis in Aliirhizobium cellulosilyticum

Class: Cofactor biosynthesis. Proteins placed by automatic annotation (unreviewed entries).

Sub-pathway: 4-methyl-5-(2-phosphoethyl)-thiazole from 5-(2-hydroxyethyl)-4-methylthiazole
Step 1 of 1: hydroxyethylthiazole kinase (EC 2.7.1.50). Genes: thiM (GGE31_000350, A0A7W6TAW4)
  5-(2-hydroxyethyl)-4-methylthiazole + ATP = 4-methyl-5-(2-phosphooxyethyl)-thiazole + ADP + H(+) [RHEA:24212]

Sub-pathway: thiamine phosphate from 4-amino-2-methyl-5-diphosphomethylpyrimidine and 4-methyl-5-(2-phosphoethyl)-thiazole
Step 1 of 1: thiamine phosphate synthase (EC 2.5.1.3). Genes: GGE31_003730 (A0A7W6SBJ7), thiE (GGE31_000351, A0A7W6TCQ1)
  2-[(2R,5Z)-2-carboxy-4-methylthiazol-5(2H)-ylidene]ethyl phosphate + 4-amino-2-methyl-5-(diphosphooxymethyl)pyrimidine + 2 H(+) = thiamine phosphate + CO2 + diphosphate [RHEA:47844]
  2-(2-carboxy-4-methylthiazol-5-yl)ethyl phosphate + 4-amino-2-methyl-5-(diphosphooxymethyl)pyrimidine + 2 H(+) = thiamine phosphate + CO2 + diphosphate [RHEA:47848]
  4-methyl-5-(2-phosphooxyethyl)-thiazole + 4-amino-2-methyl-5-(diphosphooxymethyl)pyrimidine + H(+) = thiamine phosphate + diphosphate [RHEA:22328]

Not placed at a step:
Member: phosphomethylpyrimidine synthase (EC 4.1.99.17). Genes: thiC (GGE31_003734, A0A7W6WQI3)
  5-amino-1-(5-phospho-beta-D-ribosyl)imidazole + S-adenosyl-L-methionine = 4-amino-2-methyl-5-(phosphooxymethyl)pyrimidine + CO + 5'-deoxyadenosine + formate + L-methionine + 3 H(+) [RHEA:24840]
Member: thiazole synthase (EC 2.8.1.10). Genes: thiG (GGE31_003731, A0A7W6V2U8)
  [ThiS sulfur-carrier protein]-C-terminal-Gly-aminoethanethioate + 2-iminoacetate + 1-deoxy-D-xylulose 5-phosphate = [ThiS sulfur-carrier protein]-C-terminal Gly-Gly + 2-[(2R,5Z)-2-carboxy-4-methylthiazol-5(2H)-ylidene]ethyl phosphate + 2 H2O + H(+) [RHEA:26297]
Other members. Genes: GGE31_000352 (A0A7W6S5X1), GGE31_003733 (A0A7W6TGU6)
